Pathway: Glyoxylate and dicarboxylate metabolism - Methylovorus glucosotrophus
KEGG pathway mei00630
Organism: Methylovorus glucosotrophus (Prokaryotes > Bacteria > Betaproteobacteria > Methylovorus)
Genes are placed on KEGG's reference pathway by orthology. The organism may not use every step.
Class: Metabolism > Carbohydrate metabolism

Reactions
2-Phosphoglycolate => Glycolate. 2-Phosphoglycolate + H2O <=> Glycolate + Orthophosphate (R01334, EC 3.1.3.18). Catalysed by phosphoglycolate phosphatase: Msip34_1266, Msip34_1426, Msip34_2515.
Hydrogen peroxide => Oxygen. 2 Hydrogen peroxide <=> Oxygen + 2 H2O (R00009, EC 1.11.1.6). Catalysed by catalase: Msip34_2199, Msip34_0529, Msip34_2676.
Glycine => L-Serine. 5,10-Methylenetetrahydrofolate + Glycine + H2O <=> Tetrahydrofolate + L-Serine (R00945, EC 2.1.2.1). Catalysed by glycine hydroxymethyltransferase: Msip34_0832.
Glycine => Ammonia. Glycine + Tetrahydrofolate + NAD+ <=> 5,10-Methylenetetrahydrofolate + Ammonia + CO2 + NADH + H+ (R01221, EC 1.4.1.27). Catalysed by dihydrolipoyl dehydrogenase: Msip34_0657; glycine cleavage system T protein (aminomethyltransferase): Msip34_2471; glycine cleavage system H protein: Msip34_0242.
Acetyl-CoA + Oxaloacetate <=> Citrate. Citrate + CoA <=> Acetyl-CoA + H2O + Oxaloacetate (R00351, EC 2.3.3.1). Catalysed by citrate synthase: Msip34_0064.
Citrate <=> cis-Aconitate. Citrate <=> cis-Aconitate + H2O (R01325, EC 4.2.1.3). Catalysed by aconitate hydratase 2 / 2-methylisocitrate dehydratase: Msip34_0996.
cis-Aconitate <=> Isocitrate. Isocitrate <=> cis-Aconitate + H2O (R01900, EC 4.2.1.3). Catalysed by aconitate hydratase 2 / 2-methylisocitrate dehydratase: Msip34_0996.
Formate <=> CO2. Formate + NAD+ <=> H+ + CO2 + NADH (R00519, EC 1.17.1.9). Catalysed by formate dehydrogenase major subunit: Msip34_1179; formate dehydrogenase iron-sulfur subunit: Msip34_1178; formate dehydrogenase subunit delta: Msip34_1181; formate dehydrogenase subunit gamma: Msip34_1177.
L-Glutamate => L-Glutamine. ATP + L-Glutamate + Ammonia <=> ADP + Orthophosphate + L-Glutamine (R00253, EC 6.3.1.2). Catalysed by glutamine synthetase: Msip34_0949, Msip34_2424, Msip34_2492.
Acetate => Acetyl-CoA. ATP + Acetate + CoA <=> AMP + Diphosphate + Acetyl-CoA (R00235, EC 6.2.1.1). Catalysed by acetyl-CoA synthetase: Msip34_1577.
4-Hydroxy-2-oxoglutarate <=> Pyruvate + Glyoxylate (R00470, EC 4.1.3.42). Catalysed by 2-dehydro-3-deoxyphosphogluconate aldolase / (4S)-4-hydroxy-2-oxoglutarate aldolase: Msip34_1896.
N-Formylderivatives => Formate. Formamide + H2O <=> Formate + Ammonia (R00524, EC 3.5.1.49). Catalysed by formamidase: Msip34_0695.
N-Formylderivatives => Formate. 10-Formyltetrahydrofolate + H2O <=> Formate + Tetrahydrofolate (R00944, EC 3.5.1.10). Catalysed by formyltetrahydrofolate deformylase: Msip34_2601.
